EMBL GEMs Moellerella wisconsensis ATCC 35017: Pyruvate metabolism
Organism: Moellerella wisconsensis ATCC 35017
13 reactions and 19 genes.
The model file names no subsystems; reactions are grouped by the subsystem or pathway that their identifiers have in BiGG, VMH, KEGG or MetaCyc, so a group may be only a fragment of its pathway.

reaction | equation | compartment | EC | gene rule | PMID
ACKr: Acetate kinase | Acetate + ATP <-> Acetyl phosphate + ADP | cytosol | 2.7.2.15 | WP_053907733.1 or WP_053908058.1 | -
PTAr: Phosphotransacetylase | Acetyl-CoA + Phosphate <-> Acetyl phosphate + CoA | cytosol | 2.3.1.8 | WP_053908057.1 | -
ACS: Acetyl-CoA synthetase | Acetate + ATP + CoA -> Acetyl-CoA + AMP + Diphosphate | cytosol | 6.2.1.1 | WP_053907295.1 | -
ACALD: Acetaldehyde dehydrogenase (acetylating) | Acetaldehyde + CoA + NAD+ <-> Acetyl-CoA + H+ + NADH | cytosol | 1.2.1.10 | WP_053907040.1 or WP_053908269.1 | -
ADHEr: Acetaldehyde dehydrogenase | Acetyl-CoA + 2 H+ + 2 NADH -> CoA + Ethanol + 2 NAD+ | cytosol | - | WP_053908269.1 | -
ALCD2x: Alcohol dehydrogenase (ethanol) | Ethanol + NAD+ <-> Acetaldehyde + H+ + NADH | cytosol | 1.1.1.71 | WP_053906989.1 or WP_053907041.1 or WP_053907488.1 or WP_053908269.1 or WP_053908485.1 | -
ALCD2ir: Alcohol dehydrogenase  reverse rxn  acetaldehyde   ethanol | Acetaldehyde + H+ + NADH -> Ethanol + NAD+ | cytosol | 1.1.1.71 | WP_053906989.1 or WP_053908485.1 | -
ALR3: Aldose reductase (acetol) | Acetol + H+ + NADPH -> (S)-Propane-1,2-diol + NADP+ | cytosol | - | - | -
DMALRED: (S)-Malate:(acceptor) oxidoreductase | FAD + L-Malate -> FADH2 + Oxaloacetate | cytosol | 1.1.5.4 | WP_053907647.1 | -
OAADC: Oxaloacetate decarboxylase | H+ + Oxaloacetate -> CO2 + Pyruvate | cytosol | 4.1.1.3 | WP_053907466.1 | -
LDH_D: D-lactate dehydrogenase | D-Lactate + NAD+ <-> H+ + NADH + Pyruvate | cytosol | 1.1.1.28 | WP_053908141.1 or WP_053908410.1 | -
PFL: Pyruvate formate lyase | CoA + Pyruvate -> Acetyl-CoA + Formate | cytosol | 2.3.1.54 | grcA or (pflA and grcA) or (pflA and WP_053908942.1) or (WP_053907042.1 and WP_053907043.1) or (pflA and grcA and WP_053908942.1) | -
LALDO: D-Lactaldehyde NAD+ oxidoreductase (glutathione-formylating) | Reduced glutathione + D-Lactaldehyde + NAD+ <-> H+ + (R)-S-Lactoylglutathione + NADH | cytosol | - | WP_053907488.1 | -